pAo_NRRL_5589 (panAsp-GEM): Transport, plasma membrane (Carbohydrates)
Organism: Aspergillus oryzae
48 reactions and 8 genes.

reaction | equation | compartment | EC | gene rule | PMID
r1902: D-Glucose plasma membrane transport | D-glucose [extracellular] -> D-glucose [cytoplasm] | several | - | - | -
r1903: MFS monosaccharide transporter | alpha-D-glucose [extracellular] -> alpha-D-glucose [cytoplasm] | several | - | cluster_1918 or cluster_2292 or cluster_7223 | -
r1910: MFS monosaccharide transporter | beta-D-glucose [extracellular] -> beta-D-glucose [cytoplasm] | several | - | cluster_1918 or cluster_2292 or cluster_7223 | -
r1917: MFS monosaccharide transporter | D-galactose [extracellular] -> D-galactose [cytoplasm] | several | - | cluster_1918 or cluster_2292 or cluster_7223 | -
r1924: MFS monosaccharide transporter | D-fructose [extracellular] -> D-fructose [cytoplasm] | several | - | cluster_1918 or cluster_2292 or cluster_7223 | -
r1931: MFS monosaccharide transporter | D-mannose [extracellular] -> D-mannose [cytoplasm] | several | - | cluster_1918 or cluster_2292 or cluster_7223 | -
r1938: Maltase permease | maltose [extracellular] -> maltose [cytoplasm] | several | - | cluster_2373 or cluster_5761 or cluster_7115 | -
r1941: Myo-inositol transporter | myo-inositol [extracellular] -> myo-inositol [cytoplasm] | several | - | cluster_2430 or cluster_7098 | -
r1943: Melibiose plasma membrane transport | melibiose [extracellular] -> melibiose [cytoplasm] | several | - | - | -
r1944: Trehalose plasma membrane transport | alpha,alpha-trehalose [extracellular] <-> alpha,alpha-trehalose [cytoplasm] | several | - | - | -
r1945: Ribose plasma membrane transport | D-ribose [extracellular] -> D-ribose [cytoplasm] | several | - | - | -
r1946: Mannitol plasma membrane transport | D-mannitol [extracellular] <-> D-mannitol [cytoplasm] | several | - | - | -
r1947: Sorbitol plasma membrane transport | D-sorbitol [extracellular] <-> D-sorbitol [cytoplasm] | several | - | - | -
r1948: N-acetylglucosamine plasma membrane transport | N-acetyl-D-glucosamine [extracellular] -> N-acetyl-D-glucosamine [cytoplasm] | several | - | - | -
r1949: Sorbose plasma membrane transport | L-sorbose [extracellular] -> L-sorbose [cytoplasm] | several | - | - | -
r1950: Arabinose plasma membrane transport | D-arabinose [extracellular] -> D-arabinose [cytoplasm] | several | - | - | -
r1951: L-arabinose plasma membrane transport | L-arabinose [extracellular] -> L-arabinose [cytoplasm] | several | - | - | -
r1952: Glycerol plasma membrane transport | glycerol [extracellular] <-> glycerol [cytoplasm] | several | - | - | -
r1953: D-Ribulose plasma membrane transport | D-ribulose [extracellular] -> D-ribulose [cytoplasm] | several | - | - | -
r1954: D-Xylose plasma membrane transport | D-xylose [extracellular] -> D-xylose [cytoplasm] | several | - | - | -
r1955: D-Xylulose plasma membrane transport | D-xylulose [extracellular] -> D-xylulose [cytoplasm] | several | - | - | -
r1956: L-Xylulose plasma membrane transport | L-xylulose [extracellular] -> L-xylulose [cytoplasm] | several | - | - | -
r1957: D-Arabitol plasma membrane transport | D-arabinitol [extracellular] <-> D-arabinitol [cytoplasm] | several | - | - | -
r1958: Xylitol plasma membrane transport | xylitol [extracellular] <-> xylitol [cytoplasm] | several | - | - | -
r1959: Lactose plasma membrane transport | lactose [extracellular] -> lactose [cytoplasm] | several | - | - | -
r1960: D-Gluconate plasma membrane transport | D-gluconate [extracellular] <-> D-gluconate [cytoplasm] | several | - | - | -
r1961: Tartrate plasma membrane transport | tartrate [extracellular] <-> tartrate [cytoplasm] | several | - | - | -
r1962: Propanoate plasma membrane transport | propionate [extracellular] <-> propionate [cytoplasm] | several | - | - | -
r1963: L-Ribulose plasma membrane transport | L-ribulose [extracellular] -> L-ribulose [cytoplasm] | several | - | - | -
r1964: Tagatose plasma membrane transport | tagatose [extracellular] -> tagatose [cytoplasm] | several | - | - | -
r1965: D-Galactonate plasma membrane transport | D-galactonate [extracellular] <-> D-galactonate [cytoplasm] | several | - | - | -
r1966: D-Glucono-1,5-lactone plasma membrane transport | D-glucono-1,5-lactone [extracellular] <-> D-glucono-1,5-lactone [cytoplasm] | several | - | - | -
r1967: Galactitol plasma membrane transport | galactitol [extracellular] <-> galactitol [cytoplasm] | several | - | - | -
r1968: FMN plasma membrane transport | FMN [extracellular] <-> FMN [cytoplasm] | several | - | - | -
r1969: Riboflavin plasma membrane transport | riboflavin [extracellular] <-> riboflavin [cytoplasm] | several | - | - | -
r1970: L-Dopa plasma membrane transport | L-dopa [extracellular] <-> L-dopa [cytoplasm] | several | - | - | -
r1971: Dopaquinone plasma membrane transport | L-dopaquinone [extracellular] <-> L-dopaquinone [cytoplasm] | several | - | - | -
r1972: D-Galacturonate plasma membrane transport | D-galacturonate [extracellular] <-> D-galacturonate [cytoplasm] | several | - | - | -
r1973: Hydrogen peroxide plasma membrane transport | hydrogen peroxide [extracellular] <-> hydrogen peroxide [cytoplasm] | several | - | - | -
r1974: 1,3-beta-D-Glucan plasma membrane transport | 1,3-beta-D-glucan [extracellular] <-> 1,3-beta-D-glucan [cytoplasm] | several | - | - | -
r1975: Chitobiose plasma membrane transport | chitobiose [extracellular] -> chitobiose [cytoplasm] | several | - | - | -
r1976: Chitosan plasma membrane transport | chitosan [extracellular] -> chitosan [cytoplasm] | several | - | - | -
r1977: Chitin plasma membrane transport | chitin [extracellular] <-> chitin [cytoplasm] | several | - | - | -
r1978: Cellobiose plasma membrane transport | cellobiose [extracellular] <-> cellobiose [cytoplasm] | several | - | - | -
r1979: Glycogen plasma membrane transport | glycogen [extracellular] -> glycogen [cytoplasm] | several | - | - | -
r1980: Starch plasma membrane transport | starch [extracellular] -> starch [cytoplasm] | several | - | - | -
r1981: Mannan plasma membrane transport | mannans [extracellular] -> mannans [cytoplasm] | several | - | - | -
r1982: Xylan plasma membrane transport | xylans [extracellular] -> xylans [cytoplasm] | several | - | - | -